IMP biosynthesis via de novo pathway in Haemophilus influenzae

Class: Purine metabolism. Proteins placed by automatic annotation (unreviewed entries).

Sub-pathway: 5-amino-1-(5-phospho-D-ribosyl)imidazole-4-carboxamide from 5-amino-1-(5-phospho-D-ribosyl)imidazole-4-carboxylate
Step 1 of 2: phosphoribosylaminoimidazolesuccinocarboxamide synthase (EC 6.3.2.6). Genes: purC (Q19UZ0)
  5-amino-1-(5-phospho-D-ribosyl)imidazole-4-carboxylate + L-aspartate + ATP = (2S)-2-[5-amino-1-(5-phospho-beta-D-ribosyl)imidazole-4-carboxamido]succinate + ADP + phosphate + 2 H(+) [RHEA:22628]
